# Traes_7DS_01F74C6F3 targets

Organism: Triticum aestivum
Source: PlantRegMap

Genes with the motif in their promoter (686):
EPlTAEG00000000062, EPlTAEG00000000390, EPlTAEG00000000802, EPlTAEG00000001522, EPlTAEG00000001750, EPlTAEG00000001779, EPlTAEG00000002205, EPlTAEG00000002253, EPlTAEG00000002566, EPlTAEG00000002763, EPlTAEG00000002902, EPlTAEG00000003485, EPlTAEG00000003611, EPlTAEG00000003630, EPlTAEG00000003744, EPlTAEG00000004039, EPlTAEG00000004616, EPlTAEG00000004840, EPlTAEG00000004928, EPlTAEG00000004930, EPlTAEG00000005348, EPlTAEG00000005478, EPlTAEG00000005503, EPlTAEG00000006143, EPlTAEG00000006507,
EPlTAEG00000006621, EPlTAEG00000006714, EPlTAEG00000006849, EPlTAEG00000006941, EPlTAEG00000007511, EPlTAEG00000007625, EPlTAEG00000007927, EPlTAEG00000007963, EPlTAEG00000007976, EPlTAEG00000007978, EPlTAEG00000007980, EPlTAEG00000008133, EPlTAEG00000008606, EPlTAEG00000008647, EPlTAEG00000009389, EPlTAEG00000009500, EPlTAEG00000009515, EPlTAEG00000009679, EPlTAEG00000009735, EPlTAEG00000010021, EPlTAEG00000010067, EPlTAEG00000010156, EPlTAEG00000010168, EPlTAEG00000010183, TRAES3BF002600100CFD_g,
TRAES3BF012000030CFD_g, TRAES3BF015700010CFD_g, TRAES3BF015700020CFD_g, TRAES3BF015700030CFD_g, TRAES3BF015700070CFD_g, TRAES3BF019300250CFD_g, TRAES3BF030300050CFD_g, TRAES3BF032900010CFD_g, TRAES3BF037300010CFD_TG, TRAES3BF038300010CFD_g, TRAES3BF039300170CFD_g, TRAES3BF041100010CFD_g, TRAES3BF043700240CFD_g, TRAES3BF047500050CFD_g, TRAES3BF049700010CFD_g, TRAES3BF053000020CFD_g, TRAES3BF054400180CFD_g, TRAES3BF068500130CFD_g, TRAES3BF069600330CFD_g, TRAES3BF069600340CFD_g, TRAES3BF073600110CFD_g, TRAES3BF079300010CFD_g, TRAES3BF080000030CFD_TG, TRAES3BF082400090CFD_g, TRAES3BF090100120CFD_g,
TRAES3BF091200050CFD_g, TRAES3BF091400040CFD_g, TRAES3BF094000020CFD_g, TRAES3BF094000070CFD_g, TRAES3BF097300060CFD_g, TRAES3BF102200030CFD_g, TRAES3BF103700010CFD_g, TRAES3BF104400140CFD_g, TRAES3BF104500010CFD_g, TRAES3BF108300020CFD_g, TRAES3BF113300020CFD_TG, TRAES3BF114500010CFD_g, TRAES3BF117900040CFD_g, TRAES3BF127900020CFD_g, TRAES3BF156400070CFD_g, TRAES3BF157000020CFD_g, TRAES3BF175100070CFD_g, TRAES3BF180700010CFD_g, TRAES3BF268900020CFD_g, TRAES3BF268900040CFD_g, TRAES3BF268900110CFD_g, TRAES3BF275700010CFD_g, Traes_1AL_0007E2761, Traes_1AL_1DC9BD199, Traes_1AL_285CB61AE,
Traes_1AL_39F1A7755, Traes_1AL_4D5CE6B62, Traes_1AL_4DD378632, Traes_1AL_4F2D556AA, Traes_1AL_5CFAE0314, Traes_1AL_97EC41CF5, Traes_1AL_97EC41CF51, Traes_1AL_A36D5020D, Traes_1AL_B069692AB, Traes_1AL_BAD733E34, Traes_1AL_E9BA105D1, Traes_1AL_EF612EAAC, Traes_1AL_F18EC96DF, Traes_1AL_F76FBB3E0, Traes_1AS_1AFD2BE50, Traes_1AS_27EC5A4BE, Traes_1AS_5BE74BBF2, Traes_1AS_5D942BC8F, Traes_1AS_6CACE309E, Traes_1AS_738842CC8, Traes_1AS_84A614874, Traes_1AS_972AA6CB4, Traes_1AS_C00702544, Traes_1AS_E8827D028, Traes_1BL_13FEBF72A,
Traes_1BL_1DC733937, Traes_1BL_3457AFBBF, Traes_1BL_401BAF780, Traes_1BL_4F99047F1, Traes_1BL_519D11755, Traes_1BL_7BFB993AC, Traes_1BL_8B855ABE5, Traes_1BL_8D2A7532F, Traes_1BL_944B5E295, Traes_1BL_9BFD3E47A, Traes_1BL_A0A187E85, Traes_1BL_AE96138DA, Traes_1BL_C2B14A289, Traes_1BL_C706AFBC5, Traes_1BL_C9FE95FB8, Traes_1BL_DB8B42F00, Traes_1BL_E1D67F877, Traes_1BL_F01A87F44, Traes_1BL_F96233782, Traes_1BS_20BD939821, Traes_1BS_2E1FAB96A, Traes_1BS_3AE874B0B, Traes_1BS_47D29F0A5, Traes_1BS_4CE54FDB0, Traes_1BS_5B921E8FC,
Traes_1BS_7D701B00A, Traes_1BS_82B47CBF7, Traes_1BS_A946C6630, Traes_1BS_AF17003EB, Traes_1BS_D5F7B2585, Traes_1BS_F8324C365, Traes_1BS_FAD3F8158, Traes_1DL_0342B44CD, Traes_1DL_064E2A16E, Traes_1DL_1EB139399, Traes_1DL_46F79B64C, Traes_1DL_547D8DAC2, Traes_1DL_59EF59749, Traes_1DL_5F2B1C36A, Traes_1DL_62C123C10, Traes_1DL_89D1676FC, Traes_1DL_B4C5BD9DB, Traes_1DL_CDEA09786, Traes_1DL_E8307A954, Traes_1DL_E95F85C8D, Traes_1DS_0356D3EA3, Traes_1DS_31913486E, Traes_1DS_351B92030, Traes_1DS_55E91A134, Traes_1DS_666D2B6FF,
Traes_2AL_15A7BB684, Traes_2AL_30EFBD556, Traes_2AL_3A0D449C1, Traes_2AL_3FB37A3E7, Traes_2AL_4EBF9389E, Traes_2AL_5233F6588, Traes_2AL_6AF81B926, Traes_2AL_79FAAA6E1, Traes_2AL_99E38D2A7, Traes_2AL_9D716D8A9, Traes_2AL_B0A911DD6, Traes_2AL_BCDA08293, Traes_2AL_C10FB38C2, Traes_2AL_C3E7F1648, Traes_2AL_E78A695EC, Traes_2AL_EED22DA86, Traes_2AL_F068EE799, Traes_2AL_F5AB42B4E, Traes_2AS_06C8A967F, Traes_2AS_09E707C65, Traes_2AS_0CDD57B69, Traes_2AS_252579F61, Traes_2AS_2AAC00876, Traes_2AS_37CF96C4E, Traes_2AS_5233F6588,
Traes_2AS_567D55FC11, Traes_2AS_5F7EC1988, Traes_2AS_649FE91DA, Traes_2AS_7C5C24304, Traes_2AS_7CA3C0E73, Traes_2AS_8C5E619C6, Traes_2AS_B16D5ED9F, Traes_2AS_BFF54241F, Traes_2AS_D10A0DB4A, Traes_2AS_D31D7AAF5, Traes_2AS_DB343687E, Traes_2AS_F8779F643, Traes_2BL_0C41F5FAB, Traes_2BL_1177C4EFF, Traes_2BL_1395C82D5, Traes_2BL_1CB58DAF4, Traes_2BL_25B8EFDAB, Traes_2BL_25BC0239B, Traes_2BL_343D6F661, Traes_2BL_4BCE5E2FD, Traes_2BL_4E383EF28, Traes_2BL_53577001A, Traes_2BL_679C2C024, Traes_2BL_69B1D7790, Traes_2BL_76D62F333,
Traes_2BL_849B76137, Traes_2BL_9212477E8, Traes_2BL_92D419C9F, Traes_2BL_982E660DA, Traes_2BL_AA93EA511, Traes_2BL_AE82A9F1C, Traes_2BL_BB8C03CA1, Traes_2BL_BCC83EDDC, Traes_2BL_BFCED1004, Traes_2BL_C10FB38C2, Traes_2BL_C1B50C61E, Traes_2BL_C604D060C, Traes_2BL_EFADB3484, Traes_2BL_F9C2B26ED, Traes_2BL_FE218C93D, Traes_2BS_10B4AC7D5, Traes_2BS_1702DBE8E, Traes_2BS_19E353755, Traes_2BS_271E1CF6E, Traes_2BS_383AA98EF, Traes_2BS_3DF2B95D0, Traes_2BS_42FC8D527, Traes_2BS_45831B622, Traes_2BS_712FD3B26, Traes_2BS_748791A12,
Traes_2BS_74DFF2FD5, Traes_2BS_75263943D, Traes_2BS_80806CA5F, Traes_2BS_8A38F813C, Traes_2BS_968FEA08B, Traes_2BS_977BBDF0E, Traes_2BS_B9F3A0286, Traes_2BS_C5B40CA6B, Traes_2BS_CA5B9E87E, Traes_2BS_E67494A11, Traes_2BS_E89B83A0B, Traes_2BS_EC2C40846, Traes_2BS_EEE045515, Traes_2BS_F001B9B0C, Traes_2BS_F9AB13B26, Traes_2DL_086BFEA76, Traes_2DL_0ECD7F182, Traes_2DL_1497E5611, Traes_2DL_28DC4D976, Traes_2DL_29F5567E6, Traes_2DL_2E54BB5EF, Traes_2DL_4F270FCB3, Traes_2DL_504328F6D, Traes_2DL_61C443C56, Traes_2DL_65989D72D,
Traes_2DL_9CE71F80F, Traes_2DL_A168393D5, Traes_2DL_B7D02BDDA, Traes_2DL_C73AAD171, Traes_2DS_0FF13778E, Traes_2DS_1177C4EFF, Traes_2DS_14081532D, Traes_2DS_2B76B0E68, Traes_2DS_3D2C53D93, Traes_2DS_4DE8A013B, Traes_2DS_6BAF1825F, Traes_2DS_729041482, Traes_2DS_95A2D337C, Traes_2DS_9B301D4F8, Traes_2DS_A06773E29, Traes_2DS_A380503DA, Traes_2DS_BA8D6A32C, Traes_2DS_C262169F9, Traes_2DS_D85D62AD6, Traes_2DS_E108953FD, Traes_2DS_F48F4CA0F, Traes_2DS_FC958AA5B, Traes_3AL_1D19F288D, Traes_3AL_4769A72F1, Traes_3AL_66A5CCFDB,
Traes_3AL_A218055C3, Traes_3AL_ADC323A41, Traes_3AL_B6FCF9A2D, Traes_3AS_060D7B4F6, Traes_3AS_09B4BABF2, Traes_3AS_2041E9D3E, Traes_3AS_2874C2264, Traes_3AS_2F7B3D3C1, Traes_3AS_4D9AAEC72, Traes_3AS_5971130B5, Traes_3AS_7FD83DD17, Traes_3AS_A01DF66AF, Traes_3AS_B162D30DE, Traes_3AS_CBB5F7EB6, Traes_3AS_E9C085C84, Traes_3B_2709DD2C9, Traes_3B_29C2301AA, Traes_3B_8F8AE6B8E, Traes_3B_A13C1B585, Traes_3DL_0253F1D11, Traes_3DL_0999C8DF4, Traes_3DL_1071AAF17, Traes_3DL_3291BCDFB, Traes_3DL_71FAE056C, Traes_3DL_84CDD48B8,
Traes_3DL_94F841628, Traes_3DL_962CD36B1, Traes_3DL_9BEB04F72, Traes_3DL_A740358F6, Traes_3DL_B9B059069, Traes_3DL_C500827A0, Traes_3DL_C89A9BB09, Traes_3DL_D00564E55, Traes_3DL_D1717BD05, Traes_3DL_DBA04EB78, Traes_3DL_DD43C9226, Traes_3DS_417DC6F08, Traes_3DS_44695941E, Traes_3DS_58F6BFAD4, Traes_3DS_896E69633, Traes_3DS_8B5475ACE, Traes_3DS_B087BA218, Traes_3DS_D115D6CB2, Traes_3DS_D1B940BAE, Traes_4AL_0D7ACC0CA, Traes_4AL_445A910EB, Traes_4AL_44A0F4086, Traes_4AL_497775E8F, Traes_4AL_4CF47B591, Traes_4AL_4D0EE1369,
Traes_4AL_4E6C408DC, Traes_4AL_53E08434F, Traes_4AL_5A0D69C61, Traes_4AL_723E53212, Traes_4AL_7D7B8544E, Traes_4AL_7D9BCA397, Traes_4AL_9B18E4EAA, Traes_4AL_CAE86948E, Traes_4AL_CF25CB5F3, Traes_4AL_D10C2BC2D1, Traes_4AL_D2AF44C78, Traes_4AL_D9F082CFF, Traes_4AL_E72E43FED, Traes_4AL_E78C22264, Traes_4AS_2BF0FAB75, Traes_4AS_3A0BFEDF9, Traes_4AS_5828A4E4D, Traes_4AS_6C6B346BA, Traes_4AS_757DD8D72, Traes_4AS_77961637A, Traes_4AS_9C1CB8D5A, Traes_4AS_D84255A6B, Traes_4AS_DEC7FFB32, Traes_4BL_09E3B1683, Traes_4BL_1BBF712A1,
Traes_4BL_46DFECB43, Traes_4BL_4AD188E15, Traes_4BL_536016EDD, Traes_4BL_5787A85D7, Traes_4BL_5910480FE, Traes_4BL_5B2505EEF, Traes_4BL_65935A7BB, Traes_4BL_6C637FA75, Traes_4BL_6EDFA2CEE, Traes_4BL_78CC02DD7, Traes_4BL_9373B8CC8, Traes_4BL_B4FD698F7, Traes_4BL_CD4828EAF, Traes_4BL_F7AFF4D6C, Traes_4BS_0FE21CFF0, Traes_4BS_180FFCDDF, Traes_4BS_1B7C87414, Traes_4BS_22D23DFCB, Traes_4BS_374B26BFE, Traes_4BS_3F9E5A44F, Traes_4BS_418FCBBD3, Traes_4BS_45ADDA86C, Traes_4BS_4957240F4, Traes_4BS_4DA228A0D, Traes_4BS_4FB4784F0,
Traes_4BS_5F9A1C103, Traes_4BS_6F67C3888, Traes_4BS_C25BFF29A, Traes_4BS_C374C01C2, Traes_4BS_C8AA64113, Traes_4BS_DBD0417B2, Traes_4BS_E4C21B153, Traes_4DL_0A4481BE1, Traes_4DL_11FFF4AF4, Traes_4DL_3995383DE, Traes_4DL_50706830B, Traes_4DL_507255E33, Traes_4DL_6EBF0647F, Traes_4DL_7445EA454, Traes_4DL_D3BCE22E7, Traes_4DL_DC562E85F, Traes_4DL_ED8E18077, Traes_4DS_786E68ED4, Traes_4DS_7B0E8D459, Traes_4DS_907EA1D141, Traes_4DS_A16C2DB5A, Traes_4DS_C22A101FE, Traes_4DS_D21EF1607, Traes_4DS_E1180A6E5, Traes_4DS_E4D772840,
Traes_5AL_255402DC4, Traes_5AL_64C39D875, Traes_5AL_7797D07F0, Traes_5AL_7837BC391, Traes_5AL_7DEA4BC8C, Traes_5AL_97F1783B5, Traes_5AL_A443E1D0F, Traes_5AL_BB337DCA4, Traes_5AL_CA99F1535, Traes_5AL_D7A7FF9CA, Traes_5AL_FADCCFF23, Traes_5AS_385093B54, Traes_5AS_540B9E84B, Traes_5AS_5AAF7135E, Traes_5AS_68FB50ED1, Traes_5BL_014EC616D, Traes_5BL_019DF83AE, Traes_5BL_0992ADD0A, Traes_5BL_1B77788A3, Traes_5BL_2247AB348, Traes_5BL_31EBA9674, Traes_5BL_35CF36A59, Traes_5BL_3B0AA08A8, Traes_5BL_3B2B6C933, Traes_5BL_41690B8AA1,
Traes_5BL_462E6AA25, Traes_5BL_4819963FB, Traes_5BL_4FF2C7B94, Traes_5BL_4FF2C7B941, Traes_5BL_5117B3E2A, Traes_5BL_543FFDDA1, Traes_5BL_5748004A6, Traes_5BL_5E7DA45B9, Traes_5BL_621EC49171, Traes_5BL_622C9BE43, Traes_5BL_69B7E10DB, Traes_5BL_76435E271, Traes_5BL_7E88C4FFF, Traes_5BL_9868BB79F, Traes_5BL_AAE5B3832, Traes_5BL_C418AC43A, Traes_5BL_CF1E37720, Traes_5BL_D448CB984, Traes_5BL_D5F2A5070, Traes_5BL_E294922A9, Traes_5BL_E40624C02, Traes_5BL_E6AA5D97A, Traes_5BL_F498DF9CB, Traes_5BL_F498DF9CB1, Traes_5BL_F8A9EEED5,
Traes_5BS_02AC41CB1, Traes_5BS_2662C1633, Traes_5BS_3953E8674, Traes_5BS_4D9778250, Traes_5BS_5F964C9F1, Traes_5BS_69B7E10DB, Traes_5BS_80C145A13, Traes_5BS_9E8C8FAB0, Traes_5BS_A399E8CB4, Traes_5BS_A65C636E2, Traes_5BS_BCC406654, Traes_5BS_D58B83EFC, Traes_5BS_F8604D316, Traes_5DL_0F6643552, Traes_5DL_101EA7D86, Traes_5DL_11A35E16D, Traes_5DL_184D505A7, Traes_5DL_44ACE9E13, Traes_5DL_52B952D4F, Traes_5DL_5FF44085D, Traes_5DL_63DF8D609, Traes_5DL_7953B077C, Traes_5DL_7FB62833B, Traes_5DL_858C105CD, Traes_5DL_A11093627,
Traes_5DL_A3CE62DE1, Traes_5DL_A986ED9BC, Traes_5DL_AB1CB70B9, Traes_5DL_B903139AB, Traes_5DL_BD4307B6F, Traes_5DL_C334D859A, Traes_5DL_C46613B9F, Traes_5DL_CC41A74F9, Traes_5DL_D6C622F06, Traes_5DL_ED19AA81E, Traes_5DL_F6C0F4E7B, Traes_5DS_107805DE3, Traes_5DS_1EE529446, Traes_5DS_5DEA5C9E3, Traes_5DS_620A46565, Traes_5DS_64BDFB2CF, Traes_5DS_B6B90C7CA, Traes_6AL_100DEEE3C, Traes_6AL_2D9CCDCF7, Traes_6AL_3A9CFCA56, Traes_6AL_405C35C05, Traes_6AL_505829E1C, Traes_6AL_60E7A9254, Traes_6AL_6CD6A9215, Traes_6AL_6EA52C7E6,
Traes_6AL_76FD43B75, Traes_6AL_7D4720127, Traes_6AL_873D3160C, Traes_6AL_934E7B624, Traes_6AL_A31E20493, Traes_6AL_B5696E73D, Traes_6AL_E606EAC5E, Traes_6AL_E970EFE60, Traes_6AL_F88D04A4D, Traes_6AS_00A6CF44E, Traes_6AS_03826B239, Traes_6AS_2F7D2E4C3, Traes_6AS_3083D6F3A, Traes_6AS_3CC6C63F9, Traes_6AS_4F2C5E752, Traes_6AS_4FB64483A, Traes_6AS_53FA034C9, Traes_6AS_A0F3D0F24, Traes_6AS_A137671B1, Traes_6AS_A8FB7313F, Traes_6AS_EC846ADBF, Traes_6AS_FC174C384, Traes_6BL_139ECC554, Traes_6BL_276141C9F, Traes_6BL_28EDD7B10,
Traes_6BL_37B994E0D, Traes_6BL_4B962DA1E, Traes_6BL_75B0276B5, Traes_6BL_7E2D1D34C, Traes_6BL_9E32698BB, Traes_6BL_EF5161860, Traes_6BL_F4AF4CD45, Traes_6BL_F9C5225EC, Traes_6BS_43F7C3664, Traes_6BS_4A08F8CB0, Traes_6BS_4AC08E18A, Traes_6BS_6C52EF030, Traes_6BS_6D5E36472, Traes_6BS_85F8D79AD, Traes_6BS_A59404213, Traes_6BS_A7DE5BFD1, Traes_6BS_B70691D58, Traes_6BS_C198E6AE4, Traes_6BS_C921AEBA2, Traes_6BS_CB00A2EB6, Traes_6BS_E1B76DB14, Traes_6BS_EC2C40846, Traes_6BS_F44D1A710, Traes_6BS_F7467724F, Traes_6DL_0556AF211,
Traes_6DL_0DA34D3EF, Traes_6DL_1FC63BA14, Traes_6DL_31EE00985, Traes_6DL_31EE009851, Traes_6DL_38C99FDEB, Traes_6DL_418816B99, Traes_6DL_5F4133EF4, Traes_6DL_686ED046D, Traes_6DL_6B5376399, Traes_6DL_74673564D, Traes_6DL_77EB5C797, Traes_6DL_912673F521, Traes_6DL_96579F665, Traes_6DL_9F5EE2FEE, Traes_6DL_B8E1DF3CF, Traes_6DL_CFAB39501, Traes_6DL_D04DA5DFB, Traes_6DL_D2A372453, Traes_6DL_D6D7A8220, Traes_6DL_E84B04F49, Traes_6DL_EEF108310, Traes_6DS_04FCFB069, Traes_6DS_124B0C794, Traes_6DS_207D94B97, Traes_6DS_2E767B57A,
Traes_6DS_3322C12A0, Traes_6DS_357919158, Traes_6DS_48337A953, Traes_6DS_948258DD9, Traes_6DS_98585F07B, Traes_6DS_9C35A22D9, Traes_6DS_9C50DA0DE, Traes_6DS_9DF272FBB, Traes_6DS_BA6DAAB14, Traes_7AL_263CC06E9, Traes_7AL_37A04DC59, Traes_7AL_4B445A9F61, Traes_7AL_6CA836D9E, Traes_7AL_78692505E, Traes_7AL_7D3147707, Traes_7AL_9677F7019, Traes_7AL_9C5630A4A, Traes_7AL_9DE1880B7, Traes_7AL_B4A64C6EB, Traes_7AL_FA983723C, Traes_7AS_034BAA529, Traes_7AS_3AB25BFAB, Traes_7AS_516D78F25, Traes_7AS_5E7A92F55, Traes_7AS_629EDD6EA,
Traes_7AS_65E296050, Traes_7AS_6FB647538, Traes_7AS_715C6A2D6, Traes_7AS_81B583825, Traes_7AS_847074431, Traes_7AS_9D989FDF2, Traes_7AS_AEBBB2DDE, Traes_7AS_D3DD2F966, Traes_7AS_D4B4D8D6C, Traes_7BL_045FB21EF, Traes_7BL_50B7AAED2, Traes_7BL_51560D6C8, Traes_7BL_65E77242D, Traes_7BL_79DA76E6C, Traes_7BL_7C6643BCC, Traes_7BL_84F526556, Traes_7BL_84F5265561, Traes_7BL_8B01EC236, Traes_7BL_CEB41DF2D, Traes_7BL_ECBE73C63, Traes_7BL_F6C51E5A9, Traes_7BS_05D16A6FC, Traes_7BS_12B1BC5D2, Traes_7BS_3FD792335, Traes_7BS_4903EFFE0,
Traes_7BS_4B0B3BB54, Traes_7BS_593B01A68, Traes_7BS_63073AAEB, Traes_7BS_6A3290A89, Traes_7BS_7E9748831, Traes_7BS_848CF1AC0, Traes_7BS_95A9DBA2D, Traes_7BS_A7BFD0993, Traes_7BS_B1A43BB17, Traes_7BS_BC0866ABB, Traes_7BS_BDFAE00E7, Traes_7BS_F51792060, Traes_7DL_0ACD47ECC, Traes_7DL_11A0973BC, Traes_7DL_180994221, Traes_7DL_295E0878C, Traes_7DL_3D1B0E3A5, Traes_7DL_504FBF3D8, Traes_7DL_53DB0C6B3, Traes_7DL_5DF358135, Traes_7DL_6E8C2857D, Traes_7DL_789B3E59C, Traes_7DL_7AF52054F, Traes_7DL_A61AF7500, Traes_7DL_C04B75706,
Traes_7DL_C1A4DA03D, Traes_7DL_E27BA8BE3, Traes_7DS_52F1E4F62, Traes_7DS_53584A6AD, Traes_7DS_5C754C7AE, Traes_7DS_6334E98E0, Traes_7DS_6EE770AF0, Traes_7DS_7154F99D2, Traes_7DS_784E5AA2B, Traes_7DS_854E2AD57, Traes_7DS_88A1B6762
